A KEGG organism pathway
Organism: Legionella lansingensis (Prokaryotes > Bacteria > other Gammaproteobacteria > Legionella)
Projected from a reference pathway through KEGG orthologs, so not all of it need apply to this organism.

Reactions:
- L-Kynurenine => 3-Hydroxy-L-kynurenine. L-Kynurenine + Oxygen + NADPH + H+ <=> 3-Hydroxy-L-kynurenine + NADP+ + H2O (R01960, EC 1.14.13.9). Catalysed by kynurenine 3-monooxygenase: kmo (44548918_00923).
- 2-Oxoadipate => Glutaryl-CoA. 2-Oxoadipate + CoA + NAD+ <=> Glutaryl-CoA + CO2 + NADH + H+ (R01933, EC 1.2.1.-). Catalysed by dihydrolipoyl dehydrogenase: lpd_2 (44548918_01033); 2-oxoglutarate dehydrogenase E2 component (dihydrolipoamide succinyltransferase): sucB (44548918_02445).
- Glutaryl-CoA => Crotonoyl-CoA. Glutaryl-CoA + Electron-transferring flavoprotein <=> Crotonoyl-CoA + Reduced electron-transferring flavoprotein + CO2 (R02488, EC 1.3.8.6). Catalysed by glutaryl-CoA dehydrogenase: 44548918_02380.
- Crotonoyl-CoA => (S)-3-Hydroxybutanoyl-CoA. (S)-3-Hydroxybutanoyl-CoA <=> Crotonoyl-CoA + H2O (R03026, EC 4.2.1.17). Catalysed by 3-hydroxyacyl-CoA dehydrogenase / enoyl-CoA hydratase / 3-hydroxybutyryl-CoA epimerase: yfcX (44548918_01189).
- (S)-3-Hydroxybutanoyl-CoA => Acetoacetyl-CoA. (S)-3-Hydroxybutanoyl-CoA + NAD+ <=> Acetoacetyl-CoA + NADH + H+ (R01975, EC 1.1.1.35). Catalysed by 3-hydroxyacyl-CoA dehydrogenase / enoyl-CoA hydratase / 3-hydroxybutyryl-CoA epimerase: yfcX.
- Acetoacetyl-CoA => Acetyl-CoA. 2 Acetyl-CoA <=> CoA + Acetoacetyl-CoA (R00238, EC 2.3.1.9). Catalysed by acetyl-CoA C-acetyltransferase: pcaF (44548918_01188), fadI (44548918_01966), paaJ (44548918_02053).

The pathway described above: Tryptophan metabolism - Legionella lansingensis
KEGG pathway llg00380
Class: Metabolism > Amino acid metabolism
